Organism: Commensalibacter intestini. Proteins placed by automatic annotation (unreviewed entries).

Member: thymidylate synthase (FAD) (EC 2.1.1.148). Genes: thyX (HK18_04755, A0A251ZX10)
  dUMP + (6R)-5,10-methylene-5,6,7,8-tetrahydrofolate + NADPH + H(+) = dTMP + (6S)-5,6,7,8-tetrahydrofolate + NADP(+) [RHEA:29043]

Pathway: dTTP biosynthesis (pyrimidine metabolism) in Commensalibacter intestini.
